L-histidine degradation into L-glutamate in Chryseobacterium fistulae

Class: Amino-acid degradation. Proteins placed by automatic annotation (unreviewed entries).

Sub-pathway: N-formimidoyl-L-glutamate from L-histidine
Step 1 of 3: histidine ammonia-lyase (EC 4.3.1.3). Genes: hutH (CHRY9393_02656, A0A6N4XUB8)
  L-histidine = trans-urocanate + NH4(+) [RHEA:21232]
Step 2 of 3: urocanate hydratase (EC 4.2.1.49). Genes: hutU (CHRY9393_02879, A0A6N4XZE6)
  4-imidazolone-5-propanoate = trans-urocanate + H2O [RHEA:13101]

Sub-pathway: L-glutamate from N-formimidoyl-L-glutamate (hydrolase route)
Step 1 of 1: formimidoylglutamase (EC 3.5.3.8). Genes: hutG_1 (CHRY9393_02594, A0A6N4XU55)
  N-formimidoyl-L-glutamate + H2O = formamide + L-glutamate [RHEA:22492]
